DNA damage response > homologous recombination repair (HR) > Smc5-Smc6 complex > NSE1-NSE3-NSE4 subcomplex > component NSE3
Aegilops tauschii, MapMan bin assignment (PLAZA 5.0)

Identifier: 14.3.6.2.3
Parent bin: DNA damage response > homologous recombination repair (HR) > Smc5-Smc6 complex > NSE1-NSE3-NSE4 subcomplex

Genes assigned to this bin (1):
- AET2Gv20567200
